Organism: Brevibacillus borstelensis AK1. Proteins placed by automatic annotation (unreviewed entries).

Sub-pathway: D-alanine from L-alanine
Step 1 of 1: alanine racemase (EC 5.1.1.1). Genes: I532_10682 (M8DI48), I532_17333 (M8E796)
  L-alanine = D-alanine [RHEA:20249]

Pathway: D-alanine biosynthesis (amino-acid biosynthesis) in Brevibacillus borstelensis AK1.
